Pathway: Lysine biosynthesis - Mumia qirimensis
KEGG pathway mqr00300
Organism: Mumia qirimensis (Prokaryotes > Bacteria > Actinomycetota > Mumia)
Projected from a reference pathway through KEGG orthologs, so not all of it need apply to this organism.
Only part of this genome's gene assignments is listed here.
Class: Metabolism > Amino acid metabolism

Lysine biosynthesis, succinyl-DAP pathway, aspartate => lysine (module M00016, complete in this genome):
1) L-Aspartate => 4-Phospho-L-aspartate. Reaction R00480.
2) 4-Phospho-L-aspartate => L-Aspartate 4-semialdehyde. Reaction R02291.
3) L-Aspartate 4-semialdehyde => (2S,4S)-4-Hydroxy-2,3,4,5-tetrahydrodipicolinate. L-Aspartate 4-semialdehyde + Pyruvate <=> (2S,4S)-4-Hydroxy-2,3,4,5-tetrahydrodipicolinate + H2O (R10147, EC 4.3.3.7). Catalysed by 4-hydroxy-tetrahydrodipicolinate synthase: AB3M34_15505.
4) (2S,4S)-4-Hydroxy-2,3,4,5-tetrahydrodipicolinate => 2,3,4,5-Tetrahydrodipicolinate. 2,3,4,5-Tetrahydrodipicolinate + NAD+ + H2O <=> (2S,4S)-4-Hydroxy-2,3,4,5-tetrahydrodipicolinate + NADH + H+ (R04198, EC 1.17.1.8). Catalysed by 4-hydroxy-tetrahydrodipicolinate reductase: dapB (AB3M34_13620). Alternatively: 2,3,4,5-Tetrahydrodipicolinate + NADP+ + H2O <=> (2S,4S)-4-Hydroxy-2,3,4,5-tetrahydrodipicolinate + NADPH + H+ (R04199, EC 1.17.1.8). Catalysed by 4-hydroxy-tetrahydrodipicolinate reductase: dapB.
5) 2,3,4,5-Tetrahydrodipicolinate => N-Succinyl-2-L-amino-6-oxoheptanedioate. Succinyl-CoA + 2,3,4,5-Tetrahydrodipicolinate + H2O <=> CoA + N-Succinyl-2-L-amino-6-oxoheptanedioate (R04365, EC 2.3.1.117). Catalysed by 2,3,4,5-tetrahydropyridine-2,6-dicarboxylate N-succinyltransferase: dapD (AB3M34_06085).
6) N-Succinyl-2-L-amino-6-oxoheptanedioate <=> N-Succinyl-LL-2,6-diaminoheptanedioate. N-Succinyl-LL-2,6-diaminoheptanedioate + 2-Oxoglutarate <=> N-Succinyl-2-L-amino-6-oxoheptanedioate + L-Glutamate (R04475, EC 2.6.1.17). Catalysed by N-succinyldiaminopimelate aminotransferase: AB3M34_02250.
7) N-Succinyl-LL-2,6-diaminoheptanedioate => LL-2,6-Diaminoheptanedioate. N-Succinyl-LL-2,6-diaminoheptanedioate + H2O <=> Succinate + LL-2,6-Diaminoheptanedioate (R02734, EC 3.5.1.18). Catalysed by succinyl-diaminopimelate desuccinylase: dapE (AB3M34_06090).
8) LL-2,6-Diaminoheptanedioate <=> meso-2,6-Diaminoheptanedioate (R02735, EC 5.1.1.7). Catalysed by diaminopimelate epimerase: dapF (AB3M34_13260).
9) meso-2,6-Diaminoheptanedioate => L-Lysine. meso-2,6-Diaminoheptanedioate <=> L-Lysine + CO2 (R00451, EC 4.1.1.20). Catalysed by diaminopimelate decarboxylase: lysA (AB3M34_07160).

Further reactions:
  UDP-N-acetylmuramoyl-L-alanyl-gamma-D-glutamyl-meso-2,6-diaminopimelate => UDP-N-acetylmuramoyl-L-alanyl-D-glutamyl-6-carboxy-L-lysyl-D-alanyl-D-alanine. ATP + UDP-N-acetylmuramoyl-L-alanyl-gamma-D-glutamyl-meso-2,6-diaminopimelate + D-Alanyl-D-alanine <=> ADP + Orthophosphate + UDP-N-acetylmuramoyl-L-alanyl-D-glutamyl-6-carboxy-L-lysyl-D-alanyl-D-alanine (R04617, EC 6.3.2.10). Catalysed by UDP-N-acetylmuramoyl-tripeptide--D-alanyl-D-alanine ligase: murF (AB3M34_09140).

Modules complete in this genome:
  Lysine biosynthesis, succinyl-DAP pathway, aspartate => lysine (M00016)
